A KEGG organism pathway
Organism: Pseudomonas fuscovaginae (Prokaryotes > Bacteria > other Gammaproteobacteria > Pseudomonas)
Derived from the reference map by orthology, which does not show that the pathway is active here.
Only part of this genome's gene assignments is listed here.

Genes
- sbcB (NLK61_20845): exodeoxyribonuclease I [K01141; EC 3.1.11.1]
- ligB (NLK61_15695): DNA ligase (NAD+) [K01972; EC 6.5.1.2]
- ligA (NLK61_22640): DNA ligase (NAD+) [K01972; EC 6.5.1.2]
- dnaE (NLK61_07240): DNA polymerase III subunit alpha [K02337; EC 2.7.7.7]
- dnaN (NLK61_13265): DNA polymerase III subunit beta [K02338; EC 2.7.7.7]
- holA (NLK61_09700): DNA polymerase III subunit delta [K02340; EC 2.7.7.7]
- dnaX (NLK61_22715): DNA polymerase III subunit gamma/tau [K02343; EC 2.7.7.7]
- mutS (NLK61_06855): DNA mismatch repair protein MutS [K03555]
- mutL (NLK61_10710): DNA mismatch repair protein MutL [K03572]
- xseA (NLK61_18855): exodeoxyribonuclease VII large subunit [K03601; EC 3.1.11.6]
- NLK61_17065: exodeoxyribonuclease VII small subunit [K03602; EC 3.1.11.6]
- uvrD (NLK61_13620): ATP-dependent DNA helicase UvrD/PcrA/SRS2 [K03657; EC 5.6.2.4]
- recJ (NLK61_07630): single-stranded-DNA-specific exonuclease [K07462; EC 3.1.-.-]

Name of this pathway: Mismatch repair - Pseudomonas fuscovaginae
KEGG pathway pfuv03430
Class: Genetic Information Processing > Replication and repair
